# Phenylalanine, tyrosine and tryptophan biosynthesis - Aureliella helgolandensis
KEGG pathway ahel00400
Organism: Aureliella helgolandensis (Prokaryotes > Bacteria > Planctomycetota > Aureliella)
Projected from a reference pathway through KEGG orthologs, so not all of it need apply to this organism.
Class: Metabolism > Amino acid metabolism

Shikimate pathway, phosphoenolpyruvate + erythrose-4P => chorismate (module M00022, complete in this genome)
Step 1: Phosphoenolpyruvate + D-Erythrose 4-phosphate => 2-Dehydro-3-deoxy-D-arabino-heptonate 7-phosphate. Phosphoenolpyruvate + D-Erythrose 4-phosphate + H2O <=> 2-Dehydro-3-deoxy-D-arabino-heptonate 7-phosphate + Orthophosphate (R01826, EC 2.5.1.54). Catalysed by 3-deoxy-7-phosphoheptulonate synthase: aroH_1 (Q31a_14570); 3-deoxy-7-phosphoheptulonate synthase: aroF (Q31a_64100).
Step 2: 2-Dehydro-3-deoxy-D-arabino-heptonate 7-phosphate => 3-Dehydroquinate. 2-Dehydro-3-deoxy-D-arabino-heptonate 7-phosphate <=> 3-Dehydroquinate + Orthophosphate (R03083, EC 4.2.3.4). Catalysed by 3-dehydroquinate synthase: aroB_1 (Q31a_04290), aroB_2 (Q31a_46800).
Step 3: 3-Dehydroquinate <=> 3-Dehydroshikimate. 3-Dehydroquinate <=> 3-Dehydroshikimate + H2O (R03084, EC 4.2.1.10). Catalysed by 3-dehydroquinate dehydratase / shikimate dehydrogenase: aroE (Q31a_17670).
Step 4: 3-Dehydroshikimate <=> Shikimate. Shikimate + NADP+ <=> 3-Dehydroshikimate + NADPH + H+ (R02413, EC 1.1.1.25). Catalysed by 3-dehydroquinate dehydratase / shikimate dehydrogenase: aroE.
Step 5: Shikimate => Shikimate 3-phosphate. ATP + Shikimate <=> ADP + Shikimate 3-phosphate (R02412, EC 2.7.1.71). Catalysed by shikimate kinase: aroL (Q31a_07290).
Step 6: Shikimate 3-phosphate <=> 5-O-(1-Carboxyvinyl)-3-phosphoshikimate. Phosphoenolpyruvate + Shikimate 3-phosphate <=> Orthophosphate + 5-O-(1-Carboxyvinyl)-3-phosphoshikimate (R03460, EC 2.5.1.19). Catalysed by 3-phosphoshikimate 1-carboxyvinyltransferase: aroA (Q31a_53950).
Step 7: 5-O-(1-Carboxyvinyl)-3-phosphoshikimate => Chorismate. 5-O-(1-Carboxyvinyl)-3-phosphoshikimate <=> Chorismate + Orthophosphate (R01714, EC 4.2.3.5). Catalysed by chorismate synthase: aroC (Q31a_55310).

Tryptophan biosynthesis, chorismate => tryptophan (module M00023, complete in this genome)
Step 1: Chorismate => Anthranilate. Chorismate + Ammonia <=> Anthranilate + Pyruvate + H2O (R00985, EC 4.1.3.27). Catalysed by anthranilate synthase component I: trpE (Q31a_04620); anthranilate synthase component II: trpG (Q31a_17660). Alternatively: Chorismate + L-Glutamine <=> Anthranilate + Pyruvate + L-Glutamate (R00986, EC 4.1.3.27). Catalysed by anthranilate synthase component I: trpE; anthranilate synthase component II: trpG.
Step 2: Anthranilate <=> N-(5-Phospho-D-ribosyl)anthranilate. N-(5-Phospho-D-ribosyl)anthranilate + Diphosphate <=> Anthranilate + 5-Phospho-alpha-D-ribose 1-diphosphate (R01073, EC 2.4.2.18). Catalysed by anthranilate phosphoribosyltransferase: trpD (Q31a_33530).
Step 3: N-(5-Phospho-D-ribosyl)anthranilate <=> 1-(2-Carboxyphenylamino)-1-deoxy-D-ribulose 5-phosphate (R03509, EC 5.3.1.24). Catalysed by phosphoribosylanthranilate isomerase: trpF (Q31a_22820).
Step 4: 1-(2-Carboxyphenylamino)-1-deoxy-D-ribulose 5-phosphate <=> Indoleglycerol phosphate. 1-(2-Carboxyphenylamino)-1-deoxy-D-ribulose 5-phosphate <=> Indoleglycerol phosphate + CO2 + H2O (R03508, EC 4.1.1.48). Catalysed by indole-3-glycerol phosphate synthase: trpC (Q31a_21920).
Step 5: Indoleglycerol phosphate <=> L-Tryptophan. L-Serine + Indoleglycerol phosphate <=> L-Tryptophan + D-Glyceraldehyde 3-phosphate + H2O (R02722, EC 4.2.1.20). Catalysed by tryptophan synthase alpha chain: trpA (Q31a_61380); tryptophan synthase beta chain: trpB (Q31a_61390).

Phenylalanine biosynthesis, chorismate => phenylpyruvate => phenylalanine (module M00024, partly present)
Step 1: Chorismate <=> Prephenate (R01715, EC 5.4.99.5). Catalysed by chorismate mutase: aroH_2 (Q31a_33220); chorismate mutase / prephenate dehydratase: pheA (Q31a_49700).
Step 2: Prephenate => Phenylpyruvate. Prephenate <=> Phenylpyruvate + H2O + CO2 (R01373, EC 4.2.1.51). Catalysed by chorismate mutase / prephenate dehydratase: pheA.
Step 3: Phenylpyruvate <=> L-Phenylalanine. L-Phenylalanine + 2-Oxoglutarate <=> Phenylpyruvate + L-Glutamate (R00694, EC 2.6.1.1, 2.6.1.9). Catalysed by aspartate aminotransferase: aspC_1 (Q31a_22500); histidinol-phosphate aminotransferase: hisC (Q31a_64160).

Further reactions
3-(4-Hydroxyphenyl)pyruvate <=> L-Tyrosine. L-Tyrosine + 2-Oxoglutarate <=> 3-(4-Hydroxyphenyl)pyruvate + L-Glutamate (R00734, EC 2.6.1.1, 2.6.1.9). Catalysed by aspartate aminotransferase: aspC_1; histidinol-phosphate aminotransferase: hisC.
L-Arogenate => L-Phenylalanine. L-Arogenate <=> L-Phenylalanine + H2O + CO2 (R00691, EC 4.2.1.51). Catalysed by chorismate mutase / prephenate dehydratase: pheA.
Indoleglycerol phosphate <=> Indole. Indoleglycerol phosphate <=> Indole + D-Glyceraldehyde 3-phosphate (R02340, EC 4.2.1.20). Catalysed by tryptophan synthase alpha chain: trpA; tryptophan synthase beta chain: trpB.
Indole => L-Tryptophan. L-Serine + Indole <=> L-Tryptophan + H2O (R00674, EC 4.2.1.20). Catalysed by tryptophan synthase alpha chain: trpA; tryptophan synthase beta chain: trpB.

Modules complete in this genome
Shikimate pathway, phosphoenolpyruvate + erythrose-4P => chorismate (M00022)
Tryptophan biosynthesis, chorismate => tryptophan (M00023)
